Organism: Spirodela polyrhiza
Source: MapMan bin assignment (PLAZA 5.0)

Genes assigned to this bin (9):
Spipo14G0023000, Spipo6G0067100, Spipo2G0080600, Spipo8G0022600, Spipo5G0043500, Spipo3G0039300, Spipo5G0043600, Spipo9G0015500, Spipo29G0019400

MapMan bin: RNA biosynthesis > transcriptional regulation > NF-Y transcription factor complex > component NF-YB
Identifier: 15.5.49.2
Parent bin: RNA biosynthesis > transcriptional regulation > NF-Y transcription factor complex
